# Vesicle trafficking > multi-pathway trafficking regulation > vesicle tethering > RAB-GTPase guanyl-nucleotide exchange > RAB-H1 GTPase nucleotide exchange factor (LOT)

Organism: Lotus japonicus
Source: MapMan bin assignment (MapMan store resource 543)

Genes assigned to this bin (1):
- lotjagi3g1v0073200

Identifier: 22.5.2.3.1
Parent bin: Vesicle trafficking > multi-pathway trafficking regulation > vesicle tethering > RAB-GTPase guanyl-nucleotide exchange
